NAD(+) biosynthesis in Gilliamella bombicola

Class: Cofactor biosynthesis. Proteins placed by automatic annotation (unreviewed entries).

Sub-pathway: nicotinate D-ribonucleotide from nicotinate
Step 1 of 1: nicotinate phosphoribosyltransferase (EC 6.3.4.21). Genes: pncB (GA0061081_101232, A0A1C3Z3I6)
  5-phospho-alpha-D-ribose 1-diphosphate + nicotinate + ATP + H2O = nicotinate beta-D-ribonucleotide + ADP + phosphate + diphosphate [RHEA:36163]

Sub-pathway: deamido-NAD(+) from nicotinate D-ribonucleotide
Step 1 of 1: nicotinate-nucleotide adenylyltransferase (EC 2.7.7.18). Genes: nadD (GA0061081_10911, A0A1C4CHT8)
  nicotinate beta-D-ribonucleotide + ATP + H(+) = deamido-NAD(+) + diphosphate [RHEA:22860]

Sub-pathway: NAD(+) from deamido-NAD(+) (L-Gln route)
Step 1 of 1: NAD(+) synthase (glutamine-hydrolyzing) (EC 6.3.5.1). Genes: nadE (GA0061081_10521, A0A1C4BLG2)
  deamido-NAD(+) + L-glutamine + ATP + H2O = L-glutamate + AMP + diphosphate + NAD(+) + H(+) [RHEA:24384]
